steviol biosynthesis

Organism: Theobroma cacao
Source: CocoaCyc enzyme list, placed on PMN pathways by enzyme name (computationally predicted pathway/genome database)

Identifier: PWY-7070
Pathway class: Diterpenoid Biosynthesis
Linked pathways: steviol -> steviol glucoside biosynthesis (rebaudioside A biosynthesis); ent-kaur-16-en-19-oate -> GA12 biosynthesis
Expected taxonomic range: Spermatophyta
Expected taxonomic range: Spermatophyta
References: PMID 19000919, 19131254, 18329674, 8806729, 14561506, 17397883

Summary (from the reference record of this pathway):
The diterpenoid steviol is the aglycone precursor of the sweet principles in Stevia rebaudiana representing the entry compound to the steviol glucoside biosynthesis. Steviol has been reported to show promise as cancer preventive agent in various in vitro anticancer tests [PMID 19131254], offer therapeuthic benefits through anti-inflammatory and immunomodulatory actions [PMID 19000919] and is involved in the regulation of plant growth processes [PMID 18329674] but is generally considered less efficient than the corresponding glucosides (see steviol glucoside biosynthesis (rebaudioside A biosynthesis)). The steviol biosynthesis shares at least four steps with the biosynthesis of the diterpenoid plant hormone gibberellin A12 (see GA12 biosynthesis). Therefore, the C-13 hydroxylation of ent-kaur-16-en-19-oate is not only the first committed step towards the formation of the various steviol glucosides by a number of glucosyltransferases but also an important divergence point away from the gibberellin biosynthesis. There has been some controversy with regard to the characterization of the ent-kaurenoic acid 13-hydroxylase. The enzyme was reported to have been purified to homogeneity from the stroma of Stevia rebaudiana and shown to catalyze the formation of steviol from ent-kaurenoic acid [PMID 8806729]. However, other authors, e.g. [PMID 14561506] [PMID 17397883] have argued that the nature of the reported enzyme is inconsistent with other oxidases in the pathway with regard to cell localization and that the reported N-terminal sequence used in other laboratories failed in cloning the gene or gene fragments. Instead a patent was filed from the above mentioned authors (Brandle, J., Richman, A.) that reported various genes with kaurenoic acid 13-hydroxylase activity. More research is needed to clarify the question whether or not one and/or the other of the reported genes and enzymes represent the kaurenoic acid 13-hydroxylase in question.

Steps:
1. H+ + ent-kaurene + dioxygen + NADPH => H2O + NADP+ + ent-kaurenol (EC 1.14.13.78; 1.14.13.78-RXN)
   enzyme: ent-kaur-16-ene oxidase, encoded by Thecc.08G016300
2. ent-kaurenol + NADPH + H+ + dioxygen => ent-kaurenal + NADP+ + 2 H2O (EC 1.14.13.78; RXN-5242)
   enzyme: ent-kaurenol 19-dehydrogenase, encoded by Thecc.08G016300
3. ent-kaurenal + NADPH + dioxygen => ent-kaur-16-en-19-oate + NADP+ + H2O (EC 1.14.13.78; RXN-7580)
   enzyme: ent-kaurenal 19-hydroxylase, encoded by Thecc.08G016300
4. ent-kaur-16-en-19-oate + a reduced [NADPH-hemoprotein reductase] + dioxygen => steviol + an oxidized [NADPH-hemoprotein reductase] + H2O (EC 1.14.14.M48; RXN-13510)
   no enzyme is linked to this step in the database

Genes (1): Thecc.08G016300
